Organism: Ictidomys tridecemlineatus. Proteins placed by automatic annotation (unreviewed entries).

Sub-pathway: 5-aminolevulinate from glycine
Step 1 of 1: 5-aminolevulinate synthase (EC 2.3.1.37). Genes: Alas1 (I3LZ73), Alas2 (I3MAT7)
  succinyl-CoA + glycine + H(+) = 5-aminolevulinate + CO2 + CoA [RHEA:12921]

Sub-pathway: coproporphyrinogen-III from 5-aminolevulinate
Step 1 of 4: porphobilinogen synthase (EC 4.2.1.24). Genes: Alad (I3LWY9)
  2 5-aminolevulinate = porphobilinogen + 2 H2O + H(+) [RHEA:24064]
Step 2 of 4: hydroxymethylbilane synthase (EC 2.5.1.61). Genes: Hmbs (I3MMW5)
  4 porphobilinogen + H2O = hydroxymethylbilane + 4 NH4(+) [RHEA:13185]
Step 3 of 4: uroporphyrinogen-III synthase (EC 4.2.1.75). Genes: Uros (I3MI16)
  hydroxymethylbilane = uroporphyrinogen III + H2O [RHEA:18965]
Step 4 of 4: uroporphyrinogen decarboxylase (EC 4.1.1.37). Genes: Urod (I3M817)
  uroporphyrinogen III + 4 H(+) = coproporphyrinogen III + 4 CO2 [RHEA:19865]
  uroporphyrinogen I + 4 H(+) = coproporphyrinogen I + 4 CO2 [RHEA:31239]

Sub-pathway: protoporphyrinogen-IX from coproporphyrinogen-III (O2 route)
Step 1 of 1: coproporphyrinogen oxidase (EC 1.3.3.3). Genes: Cpox (I3MFN0)
  coproporphyrinogen III + O2 + 2 H(+) = protoporphyrinogen IX + 2 CO2 + 2 H2O [RHEA:18257]

Sub-pathway: protoporphyrin-IX from protoporphyrinogen-IX
Step 1 of 1: protoporphyrinogen oxidase (EC 1.3.3.4). Genes: Ppox (I3M7X4)
  protoporphyrinogen IX + 3 O2 = protoporphyrin IX + 3 H2O2 [RHEA:25576]

Pathway: protoporphyrin-IX biosynthesis (porphyrin-containing compound metabolism) in Ictidomys tridecemlineatus.
